# Vitamin B6 metabolism - Gibbsiella quercinecans
KEGG pathway gqu00750
Organism: Gibbsiella quercinecans (Prokaryotes > Bacteria > Enterobacteria > Gibbsiella)
Genes are placed on KEGG's reference pathway by orthology. The organism may not use every step.
Class: Metabolism > Metabolism of cofactors and vitamins

[Pyridoxal phosphate biosynthesis, erythrose-4P => pyridoxal-P (module M00124, complete in this genome)]
(1) D-Erythrose 4-phosphate <=> 4-Phospho-D-erythronate. D-Erythrose 4-phosphate + NAD+ + H2O <=> 4-Phospho-D-erythronate + NADH + H+ (R01825, EC 1.2.1.72). Catalysed by D-erythrose 4-phosphate dehydrogenase: gapA (AWC35_16120).
(2) 4-Phospho-D-erythronate <=> 2-Oxo-3-hydroxy-4-phosphobutanoate. 4-Phospho-D-erythronate + NAD+ <=> 2-Oxo-3-hydroxy-4-phosphobutanoate + NADH + H+ (R04210, EC 1.1.1.290). Catalysed by erythronate-4-phosphate dehydrogenase: AWC35_19570.
(3) 2-Oxo-3-hydroxy-4-phosphobutanoate <=> O-Phospho-4-hydroxy-L-threonine. O-Phospho-4-hydroxy-L-threonine + 2-Oxoglutarate <=> 2-Oxo-3-hydroxy-4-phosphobutanoate + L-Glutamate (R05085, EC 2.6.1.52). Catalysed by phosphoserine aminotransferase: AWC35_16425, AWC35_20170.
(4) O-Phospho-4-hydroxy-L-threonine => 2-Amino-3-oxo-4-phosphonooxybutyrate. O-Phospho-4-hydroxy-L-threonine + NAD+ <=> 2-Amino-3-oxo-4-phosphonooxybutyrate + NADH + H+ (R05681, EC 1.1.1.262). Catalysed by 4-hydroxythreonine-4-phosphate dehydrogenase: pdxA (AWC35_08705).
(5) 2-Amino-3-oxo-4-phosphonooxybutyrate => 3-Amino-2-oxopropyl phosphate. 2-Amino-3-oxo-4-phosphonooxybutyrate <=> 3-Amino-2-oxopropyl phosphate + CO2 (R07406, EC 1.1.1.262). Catalysed by 4-hydroxythreonine-4-phosphate dehydrogenase: pdxA.
(6) 3-Amino-2-oxopropyl phosphate => Pyridoxine phosphate. 3-Amino-2-oxopropyl phosphate + 1-Deoxy-D-xylulose 5-phosphate <=> Pyridoxine phosphate + Orthophosphate + 2 H2O (R05838, EC 2.6.99.2). Catalysed by pyridoxine 5-phosphate synthase: AWC35_17455.
(7) Pyridoxine phosphate => Pyridoxal phosphate. Pyridoxine phosphate + Oxygen <=> Hydrogen peroxide + Pyridoxal phosphate (R00278, EC 1.4.3.5). Catalysed by pyridoxamine 5'-phosphate oxidase: AWC35_23305.

[Further reactions]
  O-Phospho-4-hydroxy-L-threonine => 4-Hydroxy-L-threonine. O-Phospho-4-hydroxy-L-threonine + H2O <=> 4-Hydroxy-L-threonine + Orthophosphate (R05086, EC 4.2.3.1). Catalysed by threonine synthase: AWC35_08835.
  Pyridoxine <=> Pyridoxal. Pyridoxine + NADP+ <=> Pyridoxal + NADPH + H+ (R01708, EC 1.1.1.65). Catalysed by pyridoxine 4-dehydrogenase: AWC35_17995.
  Pyridoxal => Pyridoxal phosphate. ATP + Pyridoxal <=> ADP + Pyridoxal phosphate (R00174, EC 2.7.1.35). Catalysed by pyridoxine kinase: AWC35_24030.
  Pyridoxine <=> Pyridoxal. Pyridoxine + Oxygen <=> Pyridoxal + Hydrogen peroxide (R01711, EC 1.4.3.5). Catalysed by pyridoxamine 5'-phosphate oxidase: AWC35_23305.
  Pyridoxine => Pyridoxine phosphate. ATP + Pyridoxine <=> ADP + Pyridoxine phosphate (R01909, EC 2.7.1.35). Catalysed by pyridoxine kinase: AWC35_24030.
  Pyridoxamine phosphate => Pyridoxal phosphate. Pyridoxamine phosphate + H2O + Oxygen <=> Pyridoxal phosphate + Ammonia + Hydrogen peroxide (R00277, EC 1.4.3.5). Catalysed by pyridoxamine 5'-phosphate oxidase: AWC35_23305.
  Pyridoxamine <=> Pyridoxal. Pyridoxamine + H2O + Oxygen <=> Pyridoxal + Ammonia + Hydrogen peroxide (R01710, EC 1.4.3.5). Catalysed by pyridoxamine 5'-phosphate oxidase: AWC35_23305.
  Pyridoxamine => Pyridoxamine phosphate. ATP + Pyridoxamine <=> ADP + Pyridoxamine phosphate (R02493, EC 2.7.1.35). Catalysed by pyridoxine kinase: AWC35_24030.

[Modules complete in this genome]
  Pyridoxal phosphate biosynthesis, erythrose-4P => pyridoxal-P (M00124)
